# Valine, leucine and isoleucine degradation - Drechmeria coniospora
KEGG pathway dcon00280
Organism: Drechmeria coniospora (Eukaryotes > Fungi > Ascomycetes > Sordariomycetes)
Derived from the reference map by orthology, which does not show that the pathway is active here.
Class: Metabolism > Amino acid metabolism

Leucine degradation, leucine => acetoacetate + acetyl-CoA (module M00036, partly present):
1) L-Leucine <=> 4-Methyl-2-oxopentanoate. L-Leucine + 2-Oxoglutarate <=> 4-Methyl-2-oxopentanoate + L-Glutamate (R01090, EC 2.6.1.42). Catalysed by branched-chain amino acid aminotransferase: DCS_04401 (63717044), DCS_05920 (63718563), DCS_07019 (63719662), DCS_08049 (63720692).
2) 4-Methyl-2-oxopentanoate + Enzyme N6-(lipoyl)lysine => [Dihydrolipoyllysine-residue (2-methylpropanoyl)transferase] S-(3-methylbutanoyl)dihydrolipoyllysine. 4-Methyl-2-oxopentanoate + Thiamin diphosphate <=> 3-Methyl-1-hydroxybutyl-ThPP + CO2 (R07601, EC 1.2.4.4). Catalysed by 2-oxoisovalerate dehydrogenase E1 component subunit alpha: DCS_02174 (63714817); 2-oxoisovalerate dehydrogenase E1 component subunit beta: DCS_06921 (63719564). Then: 3-Methyl-1-hydroxybutyl-ThPP + Enzyme N6-(lipoyl)lysine <=> [Dihydrolipoyllysine-residue (2-methylpropanoyl)transferase] S-(3-methylbutanoyl)dihydrolipoyllysine + Thiamin diphosphate (R07602, EC 1.2.4.4). Catalysed by 2-oxoisovalerate dehydrogenase E1 component subunit alpha: DCS_02174; 2-oxoisovalerate dehydrogenase E1 component subunit beta: DCS_06921.
3) [Dihydrolipoyllysine-residue (2-methylpropanoyl)transferase] S-(3-methylbutanoyl)dihydrolipoyllysine => 3-Methylbutanoyl-CoA + Enzyme N6-(dihydrolipoyl)lysine. 3-Methylbutanoyl-CoA + Enzyme N6-(dihydrolipoyl)lysine <=> CoA + [Dihydrolipoyllysine-residue (2-methylpropanoyl)transferase] S-(3-methylbutanoyl)dihydrolipoyllysine (R04097, EC 2.3.1.168). Catalysed by 2-oxoisovalerate dehydrogenase E2 component (dihydrolipoyl transacylase): DCS_07574 (63720217).
4) Enzyme N6-(dihydrolipoyl)lysine => Enzyme N6-(lipoyl)lysine. Enzyme N6-(dihydrolipoyl)lysine + NAD+ <=> Enzyme N6-(lipoyl)lysine + NADH + H+ (R07618, EC 1.8.1.4). Catalysed by dihydrolipoyl dehydrogenase: DCS_01842 (63714485).
5) From the product of step 3: 3-Methylbutanoyl-CoA => 3-Methylcrotonyl-CoA. 3-Methylbutanoyl-CoA + FAD <=> 3-Methylcrotonyl-CoA + FADH2 (R04095, EC 1.3.8.4, 1.3.8.7). Catalysed by acyl-CoA dehydrogenase: DCS_01361 (63714004), DCS_02760 (63715403); isovaleryl-CoA dehydrogenase: DCS_01082 (63713725).
6) 3-Methylcrotonyl-CoA => 3-Methylglutaconyl-CoA. ATP + 3-Methylcrotonyl-CoA + HCO3- <=> ADP + Orthophosphate + 3-Methylglutaconyl-CoA (R04138, EC 6.4.1.4). Catalysed by 3-methylcrotonyl-CoA carboxylase alpha subunit: DCS_04902 (63717545); 3-methylcrotonyl-CoA carboxylase beta subunit: DCS_01081 (63713724).
7) 3-Methylglutaconyl-CoA <=> (S)-3-Hydroxy-3-methylglutaryl-CoA. Reaction R02085. No gene is listed for this step.
8) (S)-3-Hydroxy-3-methylglutaryl-CoA => Acetoacetate. (S)-3-Hydroxy-3-methylglutaryl-CoA <=> Acetyl-CoA + Acetoacetate (R01360, EC 4.1.3.4). Catalysed by hydroxymethylglutaryl-CoA lyase: DCS_02343 (63714986).

Further reactions:
- 3-Methyl-2-oxobutanoic acid + Thiamin diphosphate => 2-Methyl-1-hydroxypropyl-ThPP. 3-Methyl-2-oxobutanoic acid + Thiamin diphosphate <=> 2-Methyl-1-hydroxypropyl-ThPP + CO2 (R07599, EC 1.2.4.4). Catalysed by 2-oxoisovalerate dehydrogenase E1 component subunit alpha: DCS_02174; 2-oxoisovalerate dehydrogenase E1 component subunit beta: DCS_06921.
- 2-Methyl-1-hydroxypropyl-ThPP + Enzyme N6-(lipoyl)lysine <=> [Dihydrolipoyllysine-residue (2-methylpropanoyl)transferase] S-(2-methylpropanoyl)dihydrolipoyllysine + Thiamin diphosphate (R07600, EC 1.2.4.4). Catalysed by 2-oxoisovalerate dehydrogenase E1 component subunit alpha: DCS_02174; 2-oxoisovalerate dehydrogenase E1 component subunit beta: DCS_06921.
- (S)-3-Methyl-2-oxopentanoic acid + Thiamin diphosphate => 2-Methyl-1-hydroxybutyl-ThPP. (S)-3-Methyl-2-oxopentanoic acid + Thiamin diphosphate <=> 2-Methyl-1-hydroxybutyl-ThPP + CO2 (R07603, EC 1.2.4.4). Catalysed by 2-oxoisovalerate dehydrogenase E1 component subunit alpha: DCS_02174; 2-oxoisovalerate dehydrogenase E1 component subunit beta: DCS_06921.
- Enzyme N6-(lipoyl)lysine + 2-Methyl-1-hydroxybutyl-ThPP => [Dihydrolipoyllysine-residue (2-methylpropanoyl)transferase] S-(2-methylbutanoyl)dihydrolipoyllysine + Thiamin diphosphate. 2-Methyl-1-hydroxybutyl-ThPP + Enzyme N6-(lipoyl)lysine <=> [Dihydrolipoyllysine-residue (2-methylpropanoyl)transferase] S-(2-methylbutanoyl)dihydrolipoyllysine + Thiamin diphosphate (R07604, EC 1.2.4.4). Catalysed by 2-oxoisovalerate dehydrogenase E1 component subunit alpha: DCS_02174; 2-oxoisovalerate dehydrogenase E1 component subunit beta: DCS_06921.
- [Dihydrolipoyllysine-residue (2-methylpropanoyl)transferase] S-(2-methylbutanoyl)dihydrolipoyllysine => (S)-2-Methylbutanoyl-CoA + Enzyme N6-(dihydrolipoyl)lysine. (S)-2-Methylbutanoyl-CoA + Enzyme N6-(dihydrolipoyl)lysine <=> CoA + [Dihydrolipoyllysine-residue (2-methylpropanoyl)transferase] S-(2-methylbutanoyl)dihydrolipoyllysine (R03174, EC 2.3.1.168). Catalysed by 2-oxoisovalerate dehydrogenase E2 component (dihydrolipoyl transacylase): DCS_07574.
- (S)-2-Methylbutanoyl-CoA => 2-Methylbut-2-enoyl-CoA. (S)-2-Methylbutanoyl-CoA + Acceptor <=> 2-Methylbut-2-enoyl-CoA + Reduced acceptor (R03172, EC 1.3.8.5, 1.3.8.7). Catalysed by acyl-CoA dehydrogenase: DCS_01361, DCS_02760; short-chain 2-methylacyl-CoA dehydrogenase: DCS_00263 (63712906).
- 2-Methylbut-2-enoyl-CoA => (2S,3S)-3-Hydroxy-2-methylbutanoyl-CoA. (2S,3S)-3-Hydroxy-2-methylbutanoyl-CoA <=> 2-Methylbut-2-enoyl-CoA + H2O (R04204, EC 4.2.1.17). Catalysed by enoyl-CoA hydratase: DCS_01207 (63713850), DCS_02498 (63715141).
- 2-Methylacetoacetyl-CoA => Propanoyl-CoA + Acetyl-CoA. Propanoyl-CoA + Acetyl-CoA <=> CoA + 2-Methylacetoacetyl-CoA (R00927, EC 2.3.1.16). Catalysed by acetyl-CoA acyltransferase 1: DCS_05339 (63717982), DCS_07010 (63719653), DCS_07781 (63720424).
- Acetyl-CoA <=> Acetoacetyl-CoA. 2 Acetyl-CoA <=> CoA + Acetoacetyl-CoA (R00238, EC 2.3.1.16, 2.3.1.9). Catalysed by acetyl-CoA C-acetyltransferase: DCS_00445 (63713088), DCS_04609 (63717252); acetyl-CoA acyltransferase 1: DCS_05339, DCS_07010, DCS_07781.
- Acetyl-CoA + Acetoacetyl-CoA => (S)-3-Hydroxy-3-methylglutaryl-CoA. (S)-3-Hydroxy-3-methylglutaryl-CoA + CoA <=> Acetyl-CoA + H2O + Acetoacetyl-CoA (R01978, EC 2.3.3.10). Catalysed by hydroxymethylglutaryl-CoA synthase: DCS_06852 (63719495).
- [Dihydrolipoyllysine-residue (2-methylpropanoyl)transferase] S-(2-methylpropanoyl)dihydrolipoyllysine => 2-Methylpropanoyl-CoA + Enzyme N6-(dihydrolipoyl)lysine. 2-Methylpropanoyl-CoA + Enzyme N6-(dihydrolipoyl)lysine <=> CoA + [Dihydrolipoyllysine-residue (2-methylpropanoyl)transferase] S-(2-methylpropanoyl)dihydrolipoyllysine (R02662, EC 2.3.1.168). Catalysed by 2-oxoisovalerate dehydrogenase E2 component (dihydrolipoyl transacylase): DCS_07574.
- 2-Methylpropanoyl-CoA => 2-Methylprop-2-enoyl-CoA. 2-Methylpropanoyl-CoA + Acceptor <=> 2-Methylprop-2-enoyl-CoA + Reduced acceptor (R02661, EC 1.3.8.5, 1.3.8.7). Catalysed by acyl-CoA dehydrogenase: DCS_01361, DCS_02760; short-chain 2-methylacyl-CoA dehydrogenase: DCS_00263.
- 2-Methylprop-2-enoyl-CoA => (S)-3-Hydroxyisobutyryl-CoA. 2-Methylprop-2-enoyl-CoA + H2O <=> (S)-3-Hydroxyisobutyryl-CoA (R04224, EC 4.2.1.17). Catalysed by enoyl-CoA hydratase: DCS_01207, DCS_02498.
- (S)-3-Hydroxyisobutyryl-CoA => (S)-3-Hydroxyisobutyrate. (S)-3-Hydroxyisobutyryl-CoA + H2O <=> CoA + (S)-3-Hydroxyisobutyrate (R05064, EC 3.1.2.4). Catalysed by 3-hydroxyisobutyryl-CoA hydrolase: DCS_02669 (63715312).
- (S)-3-Hydroxyisobutyrate <=> (S)-Methylmalonate semialdehyde. (S)-3-Hydroxyisobutyrate + NAD+ <=> (S)-Methylmalonate semialdehyde + NADH + H+ (R05066, EC 1.1.1.31). Catalysed by 3-hydroxyisobutyrate/3-hydroxypropionate dehydrogenase: DCS_00242 (63712885).
- (S)-Methylmalonate semialdehyde => Methylmalonate. (S)-Methylmalonate semialdehyde + NAD+ + H2O <=> Methylmalonate + NADH + H+ (R03869, EC 1.2.1.3). Catalysed by aldehyde dehydrogenase (NAD+): DCS_02338 (63714981), DCS_03094 (63715737), DCS_04635 (63717278).
- Methylmalonate => (R)-Methylmalonyl-CoA. Methylmalonate + CoA + ATP <=> (R)-Methylmalonyl-CoA + AMP + Diphosphate (R03383, EC 6.2.1.-). Catalysed by malonyl-CoA/methylmalonyl-CoA synthetase: DCS_04555 (63717198).
- 3-Methylcrotonyl-CoA <=> 3-Hydroxyisovaleryl-CoA. 3-Hydroxyisovaleryl-CoA <=> 3-Methylcrotonyl-CoA + H2O (R04137, EC 4.2.1.17). Catalysed by enoyl-CoA hydratase: DCS_01207, DCS_02498.
- Acetoacetate <=> Acetoacetyl-CoA. Succinyl-CoA + Acetoacetate <=> Succinate + Acetoacetyl-CoA (R00410, EC 2.8.3.5). Catalysed by 3-oxoacid CoA-transferase: DCS_00140 (63712783), DCS_04086 (63716729).
- Acetoacetate => Acetoacetyl-CoA. ATP + Acetoacetate + CoA <=> AMP + Diphosphate + Acetoacetyl-CoA (R01357, EC 6.2.1.16). Catalysed by acetoacetyl-CoA synthetase: DCS_02637 (63715280), DCS_03637 (63716280).
- L-Valine <=> 3-Methyl-2-oxobutanoic acid. L-Valine + 2-Oxoglutarate <=> 3-Methyl-2-oxobutanoic acid + L-Glutamate (R01214, EC 2.6.1.42). Catalysed by branched-chain amino acid aminotransferase: DCS_04401, DCS_05920, DCS_07019, DCS_08049.
- 2-Methyl-3-oxopropanoate => Propanoyl-CoA. 2-Methyl-3-oxopropanoate + CoA + NAD+ <=> Propanoyl-CoA + CO2 + NADH + H+ (R00922, EC 1.2.1.27). Catalysed by malonate-semialdehyde dehydrogenase (acetylating) / methylmalonate-semialdehyde dehydrogenase: DCS_04728 (63717371).
- L-Isoleucine <=> (S)-3-Methyl-2-oxopentanoic acid. L-Isoleucine + 2-Oxoglutarate <=> (S)-3-Methyl-2-oxopentanoic acid + L-Glutamate (R02199, EC 2.6.1.42). Catalysed by branched-chain amino acid aminotransferase: DCS_04401, DCS_05920, DCS_07019, DCS_08049.
- L-3-Aminoisobutanoate <=> (S)-Methylmalonate semialdehyde. L-3-Aminoisobutanoate + 2-Oxoglutarate <=> (S)-Methylmalonate semialdehyde + L-Glutamate (R04188, EC 2.6.1.22). Catalysed by 4-aminobutyrate aminotransferase / (S)-3-amino-2-methylpropionate transaminase: DCS_02584 (63715227).
